L-proline degradation into L-glutamate in Agrobacterium bohemicum

Class: Amino-acid degradation. Proteins placed by automatic annotation (unreviewed entries).

Sub-pathway: L-glutamate from L-proline
Step 2 of 2: L-glutamate gamma-semialdehyde dehydrogenase (EC 1.2.1.88); proline dehydrogenase (EC 1.5.5.2). Genes: putA (ATO67_15805, A0A135NXU0)
  L-glutamate 5-semialdehyde + NAD(+) + H2O = L-glutamate + NADH + 2 H(+) [RHEA:30235]
  L-proline + a quinone = (S)-1-pyrroline-5-carboxylate + a quinol + H(+) [RHEA:23784]
